MapMan bin: RNA biosynthesis > RNA polymerase I-dependent transcription > TFIf basal transcription factor heterodimer
Species: Micromonas commoda
Database: MapMan bin assignment (PLAZA 5.0)
Identifier: 15.2.5
Parent bin: RNA biosynthesis > RNA polymerase I-dependent transcription
Child terms with annotated genes: RNA biosynthesis > RNA polymerase I-dependent transcription > TFIf basal transcription factor heterodimer > large subunit (1)

RNA biosynthesis > RNA polymerase I-dependent transcription > TFIf basal transcription factor heterodimer > large subunit (1):
MCO04G364
